One subsystem of AGORA2 Pirellula staleyi DSM 6068, a genome-scale metabolic model of Pirellula staleyi DSM 6068, version 2.01: 3 reactions and 1 gene.
Reactions are grouped by the subsystem they have in other AGORA2 strains.

1. Cytidine Deaminase (Gemcitabine)
   Gemcitabine + H2O + H+ => 2,2-Difluorodeoxyuridine + Ammonium  (cytoplasm)
   Genes: 530564.3.9.peg

2. H+/K+ Gastric/Non-Gastric P-ATPase And ABC ATPase, periplasmatic, EC 3.6.3.10, 3.6.3.12
   ATP [cytoplasm] + H2O [cytoplasm] + potassium [periplasm] => ADP [cytoplasm] + H+ [periplasm] + potassium [cytoplasm] + phosphate [cytoplasm]

3. NAD(P) transhydrogenase, periplasmatic, EC 1.6.1.1
   2 H+ [periplasm] + NADH [cytoplasm] + NADP+ [cytoplasm] => 2 H+ [cytoplasm] + NAD+ [cytoplasm] + NADPH [cytoplasm]

Subsystem: Drug metabolism